Organism: Diaphorina citri. Proteins placed by automatic annotation (unreviewed entries).

Sub-pathway: coproporphyrinogen-III from 5-aminolevulinate
Step 1 of 4: porphobilinogen synthase (EC 4.2.1.24). Genes: LOC103518514 (A0A1S3DH19), LOC103513891 (A0A3Q0J761)
  2 5-aminolevulinate = porphobilinogen + 2 H2O + H(+) [RHEA:24064]
Step 3 of 4: uroporphyrinogen-III synthase (EC 4.2.1.75). Genes: LOC103512923 (A0A1S3D779), LOC103512916 (A0A1S3D7H0)
  hydroxymethylbilane = uroporphyrinogen III + H2O [RHEA:18965]
Step 4 of 4: uroporphyrinogen decarboxylase (EC 4.1.1.37). Genes: LOC103519932 (A0A1S3DK64)
  uroporphyrinogen III + 4 H(+) = coproporphyrinogen III + 4 CO2 [RHEA:19865]

Sub-pathway: protoporphyrin-IX from protoporphyrinogen-IX
Step 1 of 1: protoporphyrinogen oxidase (EC 1.3.3.4). Genes: LOC103514350 (A0A1S3D9S5), LOC103514359 (A0A1S3D9W9), LOC103524025 (A0A1S3DTJ5)
  protoporphyrinogen IX + 3 O2 = protoporphyrin IX + 3 H2O2 [RHEA:25576]

Not placed at a step:
Other members. Genes: LOC103510582 (A0A1S3D3D1), LOC103521852 (A0A1S3DNV4)

Pathway: protoporphyrin-IX biosynthesis (porphyrin-containing compound metabolism) in Diaphorina citri.
